UMP biosynthesis via salvage pathway in Heyndrickxia sporothermodurans

Class: Pyrimidine metabolism. Proteins placed by automatic annotation (unreviewed entries).

Sub-pathway: UMP from uracil
Step 1 of 1: uracil phosphoribosyltransferase (EC 2.4.2.9). Genes: upp (B4102_1968, A0A150L3X7)
  UMP + diphosphate = 5-phospho-alpha-D-ribose 1-diphosphate + uracil [RHEA:13017]

Sub-pathway: UMP from uridine
Step 1 of 1: uridine/cytidine kinase (EC 2.7.1.48). Genes: udk (B4102_1721, A0A150LFA7)
  uridine + ATP = UMP + ADP + H(+) [RHEA:16825]
  cytidine + ATP = CMP + ADP + H(+) [RHEA:24674]
